Organism: Zeimonas arvi. Proteins placed by automatic annotation (unreviewed entries).

Member: purine-nucleoside phosphorylase (EC 2.4.2.1). Genes: FHP08_05990 (A0A5C8P1G7)
  a purine D-ribonucleoside + phosphate = a purine nucleobase + alpha-D-ribose 1-phosphate [RHEA:19805]

Pathway: purine nucleoside salvage (purine metabolism) in Zeimonas arvi.
